Geranylgeranyldiphosphate biosynthesis II (plastidic)

Organism: Sorghum bicolor
Source: Plant Reactome R-SBI-1119545; GO: geranylgeranyl diphosphate biosynthetic process (GO:0033386)

Inferred computationally, by protein orthology, from the curated rice pathway; names of forms and residue numbers follow that pathway's proteins.

Part of: Secondary metabolism

Steps:

(1) 3-phosphoshikimate 1-carboxyvinyltransferase
Reaction: IPPP + FAPP → geranylgeranyl diphosphate + PPi
Location: plastid stroma
Enzyme or catalyst: 3-phosphoshikimate 1-carboxyvinyltransferase, geranylgeranyl diphosphate synthase activity (EC 2.5.1.29)
Where:
  IPPP = isopentenyl diphosphate(3-)
  FAPP = 2-trans,6-trans-farnesyl diphosphate(3-)
  geranylgeranyl diphosphate = 2-trans,6-trans,10-trans-geranylgeranyl diphosphate
  3-phosphoshikimate 1-carboxyvinyltransferase = any of LOC8054810, LOC8062157

Genes (2): LOC8054810, LOC8062157